FMN biosynthesis in Flavimaricola marinus

Class: Cofactor biosynthesis. Proteins placed by automatic annotation (unreviewed entries).

Sub-pathway: FMN from riboflavin (ATP route)
Step 1 of 1: riboflavin kinase (EC 2.7.1.26); FAD synthase (EC 2.7.7.2). Genes: ribF (LOM8899_00069, A0A238L8G1)
  riboflavin + ATP = FMN + ADP + H(+) [RHEA:14357]
  FMN + ATP + H(+) = FAD + diphosphate [RHEA:17237]
